Glycine biosynthesis in Helicobacter brantae

Class: Amino-acid biosynthesis. Proteins placed by automatic annotation (unreviewed entries).

Sub-pathway: glycine from L-serine
Step 1 of 1: glycine hydroxymethyltransferase (EC 2.1.2.1). Genes: glyA (CQA58_04990, A0A3D8IZL0)
  (6R)-5,10-methylene-5,6,7,8-tetrahydrofolate + glycine + H2O = (6S)-5,6,7,8-tetrahydrofolate + L-serine [RHEA:15481]
